Lipid metabolism > glycerolipid biosynthesis > phosphatidylethanolamine > mitochondrial phosphatidylserine decarboxylation pathway > phosphatidylserine-transfer-dependent route
Coffea canephora, MapMan bin assignment (PLAZA 5.0)

Identifier: 5.2.4.3.1
Parent bin: Lipid metabolism > glycerolipid biosynthesis > phosphatidylethanolamine > mitochondrial phosphatidylserine decarboxylation pathway
Child terms with annotated genes: Lipid metabolism > glycerolipid biosynthesis > phosphatidylethanolamine > mitochondrial phosphatidylserine decarboxylation pathway > phosphatidylserine-transfer-dependent route > UPS2-Mdm35 phospholipid transfer complex (2)

Lipid metabolism > glycerolipid biosynthesis > phosphatidylethanolamine > mitochondrial phosphatidylserine decarboxylation pathway > phosphatidylserine-transfer-dependent route > UPS2-Mdm35 phospholipid transfer complex (2):
- Cc01_g01980
- Cc08_g11030
